A KEGG organism pathway
Organism: Lonsdalea britannica (Prokaryotes > Bacteria > Enterobacteria > Lonsdalea)
Derived from the reference map by orthology, which does not show that the pathway is active here.

## Reaction sequence 1
Step 1: L-Aspartate => 4-Phospho-L-aspartate. ATP + L-Aspartate <=> ADP + 4-Phospho-L-aspartate (R00480, EC 2.7.2.4). Catalysed by aspartate kinase: CKQ53_03290; bifunctional aspartokinase / homoserine dehydrogenase 1: CKQ53_02810; bifunctional aspartokinase / homoserine dehydrogenase 2: metL (CKQ53_04355).
Step 2: 4-Phospho-L-aspartate => L-Aspartate 4-semialdehyde. L-Aspartate 4-semialdehyde + Orthophosphate + NADP+ <=> 4-Phospho-L-aspartate + NADPH + H+ (R02291, EC 1.2.1.11). Catalysed by aspartate-semialdehyde dehydrogenase: asd (CKQ53_03880).
Step 3: L-Aspartate 4-semialdehyde <=> L-Homoserine. L-Homoserine + NAD+ <=> L-Aspartate 4-semialdehyde + NADH + H+ (R01773, EC 1.1.1.3). Catalysed by bifunctional aspartokinase / homoserine dehydrogenase 1: CKQ53_02810; bifunctional aspartokinase / homoserine dehydrogenase 2: metL. Alternatively: L-Homoserine + NADP+ <=> L-Aspartate 4-semialdehyde + NADPH + H+ (R01775, EC 1.1.1.3). Catalysed by bifunctional aspartokinase / homoserine dehydrogenase 1: CKQ53_02810; bifunctional aspartokinase / homoserine dehydrogenase 2: metL.
Step 4: L-Homoserine => O-Phospho-L-homoserine. ATP + L-Homoserine <=> ADP + O-Phospho-L-homoserine (R01771, EC 2.7.1.39). Catalysed by homoserine kinase: CKQ53_02805.
Step 5: O-Phospho-L-homoserine => L-Threonine. O-Phospho-L-homoserine + H2O <=> L-Threonine + Orthophosphate (R01466, EC 4.2.3.1). Catalysed by threonine synthase: CKQ53_02800.

## Reaction sequence 2
Step 1: 3-Phospho-D-glycerate <=> 3-Phosphonooxypyruvate. 3-Phospho-D-glycerate + NAD+ <=> 3-Phosphonooxypyruvate + NADH + H+ (R01513, EC 1.1.1.95). Catalysed by D-3-phosphoglycerate dehydrogenase / 2-oxoglutarate reductase: CKQ53_02875.
Step 2: 3-Phosphonooxypyruvate <=> O-Phospho-L-serine. O-Phospho-L-serine + 2-Oxoglutarate <=> 3-Phosphonooxypyruvate + L-Glutamate (R04173, EC 2.6.1.52). Catalysed by phosphoserine aminotransferase: CKQ53_05450, CKQ53_15255.
Step 3: O-Phospho-L-serine => L-Serine. O-Phospho-L-serine + H2O <=> L-Serine + Orthophosphate (R00582, EC 3.1.3.3). Catalysed by phosphoserine phosphatase: serB (CKQ53_07320).

## Reaction sequence 3
Step 1: Glycine + Lipoylprotein <=> [Protein]-S8-aminomethyldihydrolipoyllysine + CO2 (R03425, EC 1.4.4.2). Catalysed by glycine cleavage system P protein (glycine dehydrogenase): CKQ53_08120.
Step 2: [Protein]-S8-aminomethyldihydrolipoyllysine + Tetrahydrofolate <=> Dihydrolipoylprotein + 5,10-Methylenetetrahydrofolate + Ammonia (R04125, EC 2.1.2.10). Catalysed by glycine cleavage system T protein (aminomethyltransferase): gcvT (CKQ53_08110).
Step 3: Dihydrolipoylprotein => Lipoylprotein. Dihydrolipoylprotein + NAD+ <=> Lipoylprotein + NADH + H+ (R03815, EC 1.8.1.4). Catalysed by dihydrolipoyl dehydrogenase: lpdA (CKQ53_02315).
Step 4: From the substrate of step 2: Glycine + Tetrahydrofolate => Ammonia + 5,10-Methylenetetrahydrofolate. Glycine + Tetrahydrofolate + NAD+ <=> 5,10-Methylenetetrahydrofolate + Ammonia + CO2 + NADH + H+ (R01221, EC 1.4.1.27). Catalysed by glycine cleavage system P protein (glycine dehydrogenase): CKQ53_08120; dihydrolipoyl dehydrogenase: lpdA; glycine cleavage system T protein (aminomethyltransferase): gcvT; glycine cleavage system H protein: gcvH (CKQ53_08115).

## Further reactions
  Glycine <=> L-Serine. 5,10-Methylenetetrahydrofolate + Glycine + H2O <=> Tetrahydrofolate + L-Serine (R00945, EC 2.1.2.1). Catalysed by glycine hydroxymethyltransferase: CKQ53_17810.
  L-Serine => Pyruvate. L-Serine <=> Pyruvate + Ammonia (R00220, EC 4.3.1.17, 4.3.1.19). Catalysed by L-serine dehydratase: CKQ53_14465; threonine dehydratase: ilvA (CKQ53_04250).
  Betaine aldehyde => Betaine. Betaine aldehyde + NAD+ + H2O <=> Betaine + NADH + 2 H+ (R02565, EC 1.2.1.8). Catalysed by betaine-aldehyde dehydrogenase: CKQ53_12680.
  Betaine aldehyde => Betaine. Betaine aldehyde + NADP+ + H2O <=> Betaine + NADPH + 2 H+ (R02566, EC 1.2.1.8). Catalysed by betaine-aldehyde dehydrogenase: CKQ53_12680.
  L-Allothreonine => L-2-Amino-3-oxobutanoic acid. L-Allothreonine + NADP+ <=> L-2-Amino-3-oxobutanoic acid + NADPH + H+ (R10851, EC 1.1.1.381). Catalysed by 3-hydroxy acid dehydrogenase / malonic semialdehyde reductase: CKQ53_13750.
  L-Threonine => 2-Oxobutanoate. L-Threonine <=> 2-Oxobutanoate + Ammonia (R00996, EC 4.3.1.19). Catalysed by threonine dehydratase: ilvA.
  L-Serine => Phosphatidylserine. CDP-diacylglycerol + L-Serine <=> CMP + Phosphatidylserine (R01800, EC 2.7.8.8). Catalysed by CDP-diacylglycerol---serine O-phosphatidyltransferase: pssA (CKQ53_01645).
  L-Serine => L-Tryptophan. L-Serine + Indoleglycerol phosphate <=> L-Tryptophan + D-Glyceraldehyde 3-phosphate + H2O (R02722, EC 4.2.1.20). Catalysed by tryptophan synthase alpha chain: CKQ53_14135; tryptophan synthase beta chain: trpB (CKQ53_14130).
  D-Glycerate <=> Hydroxypyruvate. D-Glycerate + NAD+ <=> Hydroxypyruvate + NADH + H+ (R01388, EC 1.1.1.81). Catalysed by glyoxylate/hydroxypyruvate/2-ketogluconate reductase: CKQ53_05540.
  D-Glycerate <=> Hydroxypyruvate. D-Glycerate + NADP+ <=> Hydroxypyruvate + NADPH + H+ (R01392, EC 1.1.1.79, 1.1.1.81). Catalysed by glyoxylate/hydroxypyruvate/2-ketogluconate reductase: CKQ53_05540.
  2-Phospho-D-glycerate <=> 3-Phospho-D-glycerate (R01518, EC 5.4.2.11). Catalysed by 2,3-bisphosphoglycerate-dependent phosphoglycerate mutase: gpmA (CKQ53_10665), gpmA (CKQ53_11730); 2,3-bisphosphoglycerate-dependent phosphoglycerate mutase: CKQ53_02840.

This pathway is Glycine, serine and threonine metabolism - Lonsdalea britannica.
KEGG pathway lbq00260
Class: Metabolism > Amino acid metabolism

Serine is derived from 3-phospho-D-glycerate, an intermediate of glycolysis, and glycine is derived from serine. Threonine is an essential amino acid, which animals cannot synthesize. In bacteria and plants, threonine is derived from aspartate.

## Modules complete in this genome
  Serine biosynthesis, glycerate-3P => serine (M00020)
  Threonine biosynthesis, aspartate => homoserine => threonine (M00018)
  Glycine cleavage system (M00621)
